Glycerol degradation via glycerol kinase pathway in Mycobacterium attenuatum

Class: Polyol metabolism. Proteins placed by automatic annotation (unreviewed entries).

Sub-pathway: sn-glycerol 3-phosphate from glycerol
Step 1 of 1: glycerol kinase (EC 2.7.1.30). Genes: glpK (LAUMK136_05247, A0A498QGT2)
  glycerol + ATP = sn-glycerol 3-phosphate + ADP + H(+) [RHEA:21644]
